A KEGG organism pathway
Organism: Babylonia areolata (ivory shell) (Eukaryotes > Animals > other Protostomes > Mollusks)
The steps and any description are KEGG's general ones. This genome's genes are matched to them by orthology.
Only part of this genome's gene assignments is listed here.

## Genes
* 143297685: C-terminal-binding protein-like isoform X1 [K04496; EC 1.1.1.428]
* 143281896: transducin-like enhancer protein 4 isoform X1 [K04497]
* 143292393: fringe [K05948; EC 2.4.1.222]
* 143281261: jagged-1 [K06052]
* 143296078: numb [K06057]
* 143292340: disintegrin and metalloproteinase domain-containing protein 17-like [K06059; EC 3.4.24.86]
* 143293124: ADAM 17-like protease [K06059; EC 3.4.24.86]
* 143283508: histone acetyltransferase [K06062; EC 2.3.1.48]
* 143281334: SNW domain-containing protein 1 [K06063]
* 143277486: presenilin enhancer 2 [K06170]
* 143301258: gamma-secretase subunit APH-1 [K06172]

The pathway described above: Notch signaling pathway - Babylonia areolata (ivory shell)
KEGG pathway barl04330
Class: Environmental Information Processing > Signal transduction

The Notch signaling pathway is an evolutionarily conserved, intercellular signaling mechanism essential for proper embryonic development in all metazoan organisms in the Animal kingdom. The Notch proteins (Notch1-Notch4 in vertebrates) are single-pass receptors that are activated by the Delta (or Delta-like) and Jagged/Serrate families of membrane-bound ligands. They are transported to the plasma membrane as cleaved, but otherwise intact polypeptides. Interaction with ligand leads to two additional proteolytic cleavages that liberate the Notch intracellular domain (NICD) from the plasma membrane. The NICD translocates to the nucleus, where it forms a complex with the DNA binding protein CSL, displacing a histone deacetylase (HDAc)-co-repressor (CoR) complex from CSL. Components of an activation complex, such as MAML1 and histone acetyltransferases (HATs), are recruited to the NICD-CSL complex, leading to the transcriptional activation of Notch target genes.
